Pathway: Biotin metabolism - Myxococcus xanthus
KEGG pathway mxa00780
Organism: Myxococcus xanthus (Prokaryotes > Bacteria > Myxococcota > Myxococcus)
Derived from the reference map by orthology, which does not show that the pathway is active here.
Class: Metabolism > Metabolism of cofactors and vitamins

Biotin (vitamin H or vitamin B7) is the essential cofactor of biotin-dependent carboxylases, such as pyruvate carboxylase and acetyl-CoA carboxylase. Mammals cannot synthesize biotin, while in bacteria, fungi, and plants it is synthesized from pimelate thioester through different pathways. In E. coli and many organisms, pimelate thioester is derived from malonyl-ACP. The pathway starts with the methylation to malonyl-ACP methyl ester, followed by the fatty acid chain elongation cycle to form pimeloyl-ACP methyl ester, which is then demethylated to form pimeloyl-ACP. Pimeloyl-ACP is converted to biotin through the final four steps in the biotin bicyclic ring assembly, which are conserved among biotin-producing organisms. In B. subtilis, biotin is derived from pimeloyl-ACP formed by oxidative cleavage of long-chain acyl-ACPs. Some bacteria synthesize biotin from pimeloyl-CoA derived from pimelate. Biotin is covalently attached to biotin-dependent carboxylase by biotin protein ligase, also known as holocarboxylase synthase in mammals, to form an active holocarboxylase. After degradation of the biotinylated carboxylase into biocytin, it is further degraded by biotinidase to release free biotin, which is recycled in holocarboxylase synthesis. Biotin is catabolized by beta-oxidation of the valeric acid side chain or oxidation of sulfur in the heterocyclic ring.

## Biotin biosynthesis, pimeloyl-ACP/CoA => biotin (module M00123, complete in this genome)
Step 1: Pimeloyl-[acyl-carrier protein] => 8-Amino-7-oxononanoate. Pimeloyl-[acyl-carrier protein] + L-Alanine <=> 8-Amino-7-oxononanoate + Acyl-carrier protein + CO2 (R10124, EC 2.3.1.47). Catalysed by 8-amino-7-oxononanoate synthase: bioF (MXAN_1258), MXAN_3748.
Step 2: New starting compound: Pimeloyl-CoA => 8-Amino-7-oxononanoate. Pimeloyl-CoA + L-Alanine <=> 8-Amino-7-oxononanoate + CoA + CO2 (R03210, EC 2.3.1.47). Catalysed by 8-amino-7-oxononanoate synthase: bioF, MXAN_3748.
Step 3: 8-Amino-7-oxononanoate => 7,8-Diaminononanoate. S-Adenosyl-L-methionine + 8-Amino-7-oxononanoate <=> S-Adenosyl-4-methylthio-2-oxobutanoate + 7,8-Diaminononanoate (R03231, EC 2.6.1.62). Catalysed by adenosylmethionine---8-amino-7-oxononanoate aminotransferase: MXAN_0318.
Step 4: 7,8-Diaminononanoate => Dethiobiotin. ATP + 7,8-Diaminononanoate + CO2 <=> ADP + Orthophosphate + Dethiobiotin (R03182, EC 6.3.3.3). Catalysed by dethiobiotin synthetase: bioD (MXAN_1259).
Step 5: Dethiobiotin => Biotin. Dethiobiotin + Sulfur donor + 2 S-Adenosyl-L-methionine + 2 e- + 2 H+ <=> Biotin + 2 L-Methionine + 2 5'-Deoxyadenosine (R01078, EC 2.8.1.6). Catalysed by biotin synthase: bioB (MXAN_1257).

## Pimeloyl-ACP biosynthesis, BioC-BioH pathway, malonyl-ACP => pimeloyl-ACP (module M00572, partly present)
Step 1: Malonyl-[acyl-carrier protein] => Malonyl-[acp] methyl ester. Reaction R09543. No gene is listed for this step.
Step 2: Malonyl-[acp] methyl ester => 3-Ketoglutaryl-[acp] methyl ester. Malonyl-[acp] methyl ester + Malonyl-[acyl-carrier protein] <=> 3-Ketoglutaryl-[acp] methyl ester + CO2 + Acyl-carrier protein (R10115, EC 2.3.1.179, 2.3.1.41). Catalysed by 3-oxoacyl-[acyl-carrier-protein] synthase I: MXAN_2097, MXAN_0083, MXAN_5063, MXAN_1814; 3-oxoacyl-[acyl-carrier-protein] synthase II: fabF (MXAN_4768), fabF (MXAN_6400), MXAN_6395, MXAN_6396, MXAN_6401, MXAN_4301, MXAN_5868.
Step 3: 3-Ketoglutaryl-[acp] methyl ester => 3-Hydroxyglutaryl-[acp] methyl ester. 3-Ketoglutaryl-[acp] methyl ester + NADPH + H+ <=> 3-Hydroxyglutaryl-[acp] methyl ester + NADP+ (R10116, EC 1.1.1.100). Catalysed by 3-oxoacyl-[acyl-carrier protein] reductase: fabG (MXAN_4770), MXAN_0211, MXAN_0915, MXAN_4370, MXAN_6399, MXAN_6398, MXAN_7244, socA (MXAN_5208).
Step 4: 3-Hydroxyglutaryl-[acp] methyl ester => Enoylglutaryl-[acp] methyl ester. 3-Hydroxyglutaryl-[acp] methyl ester <=> Enoylglutaryl-[acp] methyl ester + H2O (R10117, EC 4.2.1.59). Catalysed by 3-hydroxyacyl-[acyl-carrier-protein] dehydratase: fabZ (MXAN_4725), fabZ (MXAN_6393), MXAN_6397.
Step 5: Enoylglutaryl-[acp] methyl ester => Glutaryl-[acp] methyl ester. Reaction R10118. No gene is listed for this step.
Step 6: Glutaryl-[acp] methyl ester => 3-Ketopimeloyl-[acp] methyl ester. Glutaryl-[acp] methyl ester + Malonyl-[acyl-carrier protein] <=> 3-Ketopimeloyl-[acp] methyl ester + CO2 + Acyl-carrier protein (R10119, EC 2.3.1.179, 2.3.1.41). Catalysed by 3-oxoacyl-[acyl-carrier-protein] synthase I: MXAN_2097, MXAN_0083, MXAN_5063, MXAN_1814; 3-oxoacyl-[acyl-carrier-protein] synthase II: fabF, MXAN_6395, MXAN_6396, MXAN_6401, MXAN_4301, MXAN_5868.
Step 7: 3-Ketopimeloyl-[acp] methyl ester => 3-Hydroxypimeloyl-[acp] methyl ester. 3-Ketopimeloyl-[acp] methyl ester + NADPH + H+ <=> 3-Hydroxypimeloyl-[acp] methyl ester + NADP+ (R10120, EC 1.1.1.100). Catalysed by 3-oxoacyl-[acyl-carrier protein] reductase: fabG, MXAN_0211, MXAN_0915, MXAN_4370, MXAN_6399, MXAN_6398, MXAN_7244, socA.
Step 8: 3-Hydroxypimeloyl-[acp] methyl ester => Enoylpimeloyl-[acp] methyl ester. 3-Hydroxypimeloyl-[acp] methyl ester <=> Enoylpimeloyl-[acp] methyl ester + H2O (R10121, EC 4.2.1.59). Catalysed by 3-hydroxyacyl-[acyl-carrier-protein] dehydratase: fabZ, MXAN_6397.
Step 9: Enoylpimeloyl-[acp] methyl ester => Pimeloyl-[acyl-carrier protein] methyl ester. Reaction R10122. No gene is listed for this step.
Step 10: Pimeloyl-[acyl-carrier protein] methyl ester => Pimeloyl-[acyl-carrier protein]. Reaction R09725. No gene is listed for this step.

## Further reactions
8-Amino-7-(carboxyamino)nonanoate => Dethiobiotin. 8-Amino-7-(carboxyamino)nonanoate + ATP <=> Dethiobiotin + ADP + Orthophosphate (R12934, EC 6.3.3.3). Catalysed by dethiobiotin synthetase: bioD.
Biotin => Biotinyl-5'-AMP. ATP + Biotin <=> Diphosphate + Biotinyl-5'-AMP (R01074, EC 6.3.4.15). Catalysed by BirA family transcriptional regulator, biotin operon repressor / biotin---[acetyl-CoA-carboxylase] ligase: birA (MXAN_4152).
Biotinyl-5'-AMP => Holo-[carboxylase]. Biotinyl-5'-AMP + Apo-[carboxylase] <=> AMP + Holo-[carboxylase] (R05145, EC 6.3.4.15). Catalysed by BirA family transcriptional regulator, biotin operon repressor / biotin---[acetyl-CoA-carboxylase] ligase: birA.

## Modules complete in this genome
Biotin biosynthesis, pimeloyl-ACP/CoA => biotin (M00123)
